Organism: Zea mays Il14H
Source: MaizeGDB_E2P2_Il14H E2P2 pathway table (computationally predicted pathway/genome database)

Reaction steps:
1. geranylgeranyl diphosphate + homogentisate + H+ => diphosphate + 2-methyl-6-geranylgeranyl-1,4-benzoquinol + CO2 (EC 2.5.1.116)
   enzyme: homogentisate geranylgeranyltransferase, encoded by Zm00028ab209450, Zm00028ab392160, Zm00028ab396660
2. 2-methyl-6-geranylgeranyl-1,4-benzoquinol => δ-tocotrienol (EC 5.5.1.24)
   enzyme: tocopherol cyclase, encoded by Zm00028ab244390
3. S-adenosyl-L-methionine + δ-tocotrienol => S-adenosyl-L-homocysteine + β-tocotrienol + H+ (EC 2.1.1.95)
   enzyme: tocopherol C-methyltransferase, encoded by Zm00028ab142030, Zm00028ab259230, Zm00028ab402260
4. S-adenosyl-L-methionine + 2-methyl-6-geranylgeranyl-1,4-benzoquinol => S-adenosyl-L-homocysteine + 2,3-dimethyl-6-geranylgeranyl-1,4-benzoquinol + H+ (EC 2.1.1.295)
   enzyme: 2-methyl-6-phytyl-1,4-hydroquinone methyltransferase, encoded by Zm00028ab032450
   follows step 1
5. 2,3-dimethyl-6-geranylgeranyl-1,4-benzoquinol => γ-tocotrienol (EC 5.5.1.24)
   no enzyme is linked to this step in the database
6. S-adenosyl-L-methionine + γ-tocotrienol => S-adenosyl-L-homocysteine + α-tocotrienol + H+ (EC 2.1.1.95)
   no enzyme is linked to this step in the database

Genes (8): Zm00028ab209450, Zm00028ab392160, Zm00028ab396660, Zm00028ab244390, Zm00028ab142030, Zm00028ab259230, Zm00028ab402260, Zm00028ab032450

This is the pathway vitamin E biosynthesis (tocotrienols)

Identifier: PWY-7436
Synonyms: tocotrienol biosynthesis
Pathway class: Quinol and Quinone Biosynthesis; Vitamin Biosynthesis
Linked pathways: geranylgeranyl diphosphate -> geranylgeranyl diphosphate biosynthesis; homogentisate -> L-phenylalanine biosynthesis III (cytosolic, plants) -> 4-hydroxyphenylpyruvate biosynthesis
Evidence in the reference record: experimental
References: PMID 8827691, 23733887, 12897790, 8464850, 21223386, 22763462, 18810749, 17110122, 526275

Summary (from the reference record of this pathway):
The term vitamin E (tocochromenols) is a collective term for the eight forms of tocotrienols and tocopherols, each existing as α, β, γ, and δ species. Structurally tocotrienols and tocopherols differ only in the degree of unsaturation of their side-chain. The tocotrienol chain comprises three trans-double bonds, whereas the tocopherol chain is fully saturated. In addition, the α, β, γ, and δ species of both compound groups vary in the methylation pattern of the chromanol ring [PMID 12897790]. The tocotrienols are mostly found in monocots and a few dicots [PMID 17110122] whereas tocopherols are wider spread in the plant kingdom and dominate in the dicots [PMID 8827691]. Tocotrienols are known as potent antioxidant and because of that have been appreciated for their nutritive value in human food and animal fodder [PMID 8464850]. Moreover, health-promoting assets of tocotrienols such as anticancer properties [PMID 22095072] made this compound group commercially interesting as nutraceuticals. The biosynthetic pathway of tocotrienols (this pathway) only differs in one step from the biosynthesis of tocopherols (see vitamin E biosynthesis (tocopherols)). The first committed step of the pathway catalyzed by the homogentisate geranylgeranyl transferase (HGGT) is characterized by the high acceptance of geranylgeranyl diphosphate over the similar phytyl diphosphate which leads the way into tocopherol biosynthesis [PMID 12897790, 21223386]. All other enzymes after this step, i.e. tocopherol cyclases [PMID 18810749, 23733887] and tocopherol methyltransferases [PMID 22763462] can work with either one of the precursors and produce either tocotrienols, tocopherols or a mixture of both. This could also be demonstrated by introducing barley HGGT to species which do not produce tocotrienols, e.g. Arabidopsis, corn and tobacco. As a result of the transformation the transgenic plants produced predominantly tocotrienols and enhanced the overall production of vitamin E in those species [PMID 12897790, 21223386, 18810749, 526275].
